Organism: Mesobacillus selenatarsenatis SF-1. Proteins placed by automatic annotation (unreviewed entries).

Sub-pathway: glutaryl-CoA from L-lysine
Step 6 of 6: dihydrolipoyllysine-residue succinyltransferase (EC 2.3.1.61). Genes: SAMD00020551_4066 (A0A0A8X7K2)
  N(6)-[(R)-dihydrolipoyl]-L-lysyl-[protein] + succinyl-CoA = N(6)-[(R)-S(8)-succinyldihydrolipoyl]-L-lysyl-[protein] + CoA [RHEA:15213]

Pathway: L-lysine degradation via saccharopine pathway (amino-acid degradation) in Mesobacillus selenatarsenatis SF-1.
